A KEGG organism pathway
Organism: Candidatus Saccharimonas aalborgensis (Prokaryotes > Bacteria > Bacteria incertae sedis > Saccharimonas)
The steps and any description are KEGG's general ones. This genome's genes are matched to them by orthology.

Genes:
dnaK (L336_0350): molecular chaperone DnaK [K04043]

This pathway is Integrated stress response (ISR) signaling pathway - Candidatus Saccharimonas aalborgensis.
KEGG pathway saal04156
Class: Cellular Processes > Cell growth and death
